Ribosome - Pseudomonas marginalis
KEGG pathway pmab03010
Organism: Pseudomonas marginalis (Prokaryotes > Bacteria > other Gammaproteobacteria > Pseudomonas)
Derived from the reference map by orthology, which does not show that the pathway is active here.
Only part of this genome's gene assignments is listed here.
Class: Genetic Information Processing > Translation

## Genes
* rplA (U0037_27790): large subunit ribosomal protein L1 [K02863]
* rplJ (U0037_27785): large subunit ribosomal protein L10 [K02864]
* rplK (U0037_27795): large subunit ribosomal protein L11 [K02867]
* rplN (U0037_27690): large subunit ribosomal protein L14 [K02874]
* rplO (U0037_27645): large subunit ribosomal protein L15 [K02876]
* rplP (U0037_27705): large subunit ribosomal protein L16 [K02878]
* rplQ (U0037_27610): large subunit ribosomal protein L17 [K02879]
* rplR (U0037_27660): large subunit ribosomal protein L18 [K02881]
* rplB (U0037_27725): large subunit ribosomal protein L2 [K02886]
* rplT (U0037_20755): large subunit ribosomal protein L20 [K02887]
* rplU (U0037_25915): large subunit ribosomal protein L21 [K02888]
* rplV (U0037_27715): large subunit ribosomal protein L22 [K02890]
* rplW (U0037_27730): large subunit ribosomal protein L23 [K02892]
* rplX (U0037_27685): large subunit ribosomal protein L24 [K02895]
* rpmA (U0037_25910): large subunit ribosomal protein L27 [K02899]
* rpmB (U0037_30040): large subunit ribosomal protein L28 [K02902]
* rpmC (U0037_27700): large subunit ribosomal protein L29 [K02904]
* rplC (U0037_27740): large subunit ribosomal protein L3 [K02906]
* rpmD (U0037_27650): large subunit ribosomal protein L30 [K02907]
* U0037_05560: type B 50S ribosomal protein L31 [K02909]
* rpmF (U0037_23575): large subunit ribosomal protein L32 [K02911]
* rpmG (U0037_30035): large subunit ribosomal protein L33 [K02913]
* rpmH (U0037_30825): large subunit ribosomal protein L34 [K02914]
* rpmI (U0037_20760): large subunit ribosomal protein L35 [K02916]
* rpmJ (U0037_27635): large subunit ribosomal protein L36 [K02919]
* rplE (U0037_27680): large subunit ribosomal protein L5 [K02931]
* rplL (U0037_27780): large subunit ribosomal protein L7/L12 [K02935]
* rplI (U0037_02680): large subunit ribosomal protein L9 [K02939]
* rpsA (U0037_08230): small subunit ribosomal protein S1 [K02945]
* rpsK (U0037_27625): small subunit ribosomal protein S11 [K02948]
* rpsL (U0037_27765): small subunit ribosomal protein S12 [K02950]
* rpsM (U0037_27630): small subunit ribosomal protein S13 [K02952]
* rpsN (U0037_27675): small subunit ribosomal protein S14 [K02954]
* rpsO (U0037_26340): small subunit ribosomal protein S15 [K02956]
* rpsP (U0037_25095): small subunit ribosomal protein S16 [K02959]
* rpsQ (U0037_27695): small subunit ribosomal protein S17 [K02961]
* rpsR (U0037_02670): small subunit ribosomal protein S18 [K02963]
* rpsS (U0037_27720): small subunit ribosomal protein S19 [K02965]
* rpsB (U0037_06345): small subunit ribosomal protein S2 [K02967]
* rpsT (U0037_03850): small subunit ribosomal protein S20 [K02968]
* rpsU (U0037_28100): small subunit ribosomal protein S21 [K02970]
* rpsC (U0037_27710): small subunit ribosomal protein S3 [K02982]
* rpsD (U0037_27620): small subunit ribosomal protein S4 [K02986]
* rpsE (U0037_27655): small subunit ribosomal protein S5 [K02988]
* rpsF (U0037_02665): small subunit ribosomal protein S6 [K02990]
* rpsG (U0037_27760): small subunit ribosomal protein S7 [K02992]
* rpsH (U0037_27670): small subunit ribosomal protein S8 [K02994]
* rpsI (U0037_04245): small subunit ribosomal protein S9 [K02996]
